Polycyclic aromatic hydrocarbon degradation - Microvirga sp. 17 mud 1-3
KEGG pathway miv00624
Organism: Microvirga sp. 17 mud 1-3 (Prokaryotes > Bacteria > Alphaproteobacteria > Microvirga)
The steps and any description are KEGG's general ones. This genome's genes are matched to them by orthology.
Class: Metabolism > Xenobiotics biodegradation and metabolism

[Reactions]
- cis-4,5-Dihydroxycyclohexa-1(6),2-diene-1,2-dicarboxylate => 4,5-Dihydroxyphthalate. cis-4,5-Dihydroxycyclohexa-1(6),2-diene-1,2-dicarboxylate + NAD+ <=> 4,5-Dihydroxyphthalate + NADH + H+ (R05275, EC 1.3.1.64). Catalysed by phthalate 4,5-cis-dihydrodiol dehydrogenase: C4E04_17825.
- 3,4-Dihydroxybenzoate => 3-Carboxy-cis,cis-muconate. 3,4-Dihydroxybenzoate + Oxygen <=> 3-Carboxy-cis,cis-muconate (R01631, EC 1.13.11.3). Catalysed by protocatechuate 3,4-dioxygenase, alpha subunit: pcaG (C4E04_12985); protocatechuate 3,4-dioxygenase, beta subunit: pcaH (C4E04_12990).
